MapMan bin: Carbohydrate metabolism > starch metabolism > degradation > sugar translocation
Species: Chenopodium quinoa
Database: MapMan bin assignment (MapMan store resource 546)
Identifier: 3.2.3.4
Parent bin: Carbohydrate metabolism > starch metabolism > degradation
Child terms with annotated genes: Carbohydrate metabolism > starch metabolism > degradation > sugar translocation > maltose transporter (MEX) (2); Carbohydrate metabolism > starch metabolism > degradation > sugar translocation > glucose transporter (GlcT) (2)

Carbohydrate metabolism > starch metabolism > degradation > sugar translocation > maltose transporter (MEX) (2):
- aur62015463-ra
- aur62002252-ra

Carbohydrate metabolism > starch metabolism > degradation > sugar translocation > glucose transporter (GlcT) (2):
- aur62023288-ra
- aur62043934-ra
